(R)-pantothenate biosynthesis in Chitinibacter bivalviorum

Class: Cofactor biosynthesis. Proteins placed by automatic annotation (unreviewed entries).

Sub-pathway: (R)-pantoate from 3-methyl-2-oxobutanoate
Step 1 of 2: 3-methyl-2-oxobutanoate hydroxymethyltransferase (EC 2.1.2.11). Genes: panB (HQ393_09840, A0A7H9BIQ4)
  (6R)-5,10-methylene-5,6,7,8-tetrahydrofolate + 3-methyl-2-oxobutanoate + H2O = 2-dehydropantoate + (6S)-5,6,7,8-tetrahydrofolate [RHEA:11824]

Sub-pathway: beta-alanine from L-aspartate
Step 1 of 1: aspartate 1-decarboxylase (EC 4.1.1.11). Genes: panD (HQ393_11220, A0A7H9BKH0)
  L-aspartate + H(+) = beta-alanine + CO2 [RHEA:19497]

Sub-pathway: (R)-pantothenate from (R)-pantoate and beta-alanine
Step 1 of 1: pantoate--beta-alanine ligase (AMP-forming) (EC 6.3.2.1). Genes: panC (HQ393_09830, A0A7H9BIH0)
  (R)-pantoate + beta-alanine + ATP = (R)-pantothenate + AMP + diphosphate + H(+) [RHEA:10912]
